UDP-alpha-D-glucuronate biosynthesis in Halolamina pelagica

Class: Nucleotide-sugar biosynthesis. Proteins placed by automatic annotation (unreviewed entries).

Sub-pathway: UDP-alpha-D-glucuronate from UDP-alpha-D-glucose
Step 1 of 1: UDP-glucose 6-dehydrogenase (EC 1.1.1.22). Genes: aglM_1 (SY89_00007, A0A0P7G7S9)
  UDP-alpha-D-glucose + 2 NAD(+) + H2O = UDP-alpha-D-glucuronate + 2 NADH + 3 H(+) [RHEA:23596]
